One subsystem of EMBL GEMs Kocuria salsicia G1, a genome-scale metabolic model of Kocuria salsicia G1: 11 reactions and 16 genes.
The model file names no subsystems; reactions are grouped by the subsystem or pathway that their identifiers have in BiGG, VMH, KEGG or MetaCyc, so a group may be only a fragment of its pathway.

- Cys-Gly + H2O -> L-Cysteine + Glycine in the cytosol. Alanyl aminopeptidase (cys-gly) (EC 3.4.13.18), encoded by WP_055082672.1 or WP_055083844.1.
- O-Acetyl-L-serine + Reduced thioredoxin + Thiosulfate <-> Acetate + L-Cysteine + H+ + Sulfite + Oxidized thioredoxin in the cytosol. Cysteine synthase  Thiosulfate (EC 2.5.1.47, 2.5.1.49, 4.2.99.8), encoded by WP_055085742.1.
- L-Cysteine + H2O -> Hydrogen sulfide + Ammonium + Pyruvate in the cytosol. Cysteine Desulfhydrase (EC 4.4.1.8), encoded by WP_055085687.1.
- O-Acetyl-L-serine + Hydrogen sulfide -> Acetate + L-Cysteine + H+ in the cytosol. Cysteine synthase (EC 2.5.1.65), encoded by WP_055085742.1 or WP_083482424.1.
- O-Acetyl-L-serine + Hydrogen sulfide -> Acetate + L-Cysteine in the cytosol. Cysteine synthase (EC 2.5.1.47, 2.5.1.65), encoded by WP_055085742.1.
- ATP + GTP + H2O + Sulfate -> Adenosine 5'-phosphosulfate + GDP + Phosphate + Diphosphate in the cytosol. Sulfate adenyltransferase (EC 2.7.7.4), encoded by WP_055085344.1 or (WP_055086175.1 and WP_055086177.1).
- Adenosine 5'-phosphosulfate + ATP -> ADP + H+ + 3'-Phosphoadenylyl sulfate in the cytosol. Adenylyl-sulfate kinase (EC 2.7.1.25), encoded by WP_055086085.1 or (WP_055086175.1 and WP_055086177.1).
- 3'-Phosphoadenylyl sulfate + Reduced thioredoxin -> 2 H+ + Adenosine 3',5'-bisphosphate + Sulfite + Oxidized thioredoxin in the cytosol. Phosphoadenylyl-sulfate reductase (thioredoxin) (EC 1.8.4.8), encoded by WP_012397629.1 or WP_055086112.1 or WP_055086179.1.
- H2O + Adenosine 3',5'-bisphosphate -> AMP + Phosphate in the cytosol. 3',5'-bisphosphate nucleotidase (EC 3.1.3.7), no gene assigned.
- Acetyl-CoA + L-Serine <-> O-Acetyl-L-serine + Coenzyme A in the cytosol. Serine O-acetyltransferase (EC 2.3.1.30), encoded by WP_055085520.1 or WP_055085744.1 or WP_083482280.1.
- O-Acetyl-L-serine + Thiosulfate -> Acetate + S-Sulfo-L-cysteine in the cytosol. O-acetyl-L-serine sulfhydrylase (EC 2.5.1.47), encoded by WP_055084942.1 or WP_055085742.1.

Genes: WP_055086085.1, WP_055086175.1, WP_055086177.1, WP_055085742.1, WP_055082672.1, WP_055083844.1, WP_055085687.1, WP_083482424.1, WP_012397629.1, WP_055086112.1, WP_055086179.1, WP_055085344.1, WP_055085520.1, WP_055085744.1, WP_083482280.1, WP_055084942.1

Subsystem: Cysteine Metabolism